Organism: Wolbachia wRi, genome GCF_000022285.1 (Alphaproteobacteria); 1 of 12 orthologous groups of one pathway present.

- TadD, Flp/Tad pilus assembly pilotin TadD, contains TPR repeats (COG5010): WRI_RS05920 (WP_007548480.1, 291 aa)
Not found in this genome: CpaA (COG4960), CpaB (COG3745), CpaC (COG4964), CpaE (COG4963), CpaF (COG4962), Flp (COG3847), RcpB (COG6008), TadB (COG4965), TadC (COG2064), TadE (COG4961), TadF (COG6007)

Pathway or system: Flp/Tad pili.
